L-tryptophan biosynthesis in Schaalia turicensis ACS-279-V-Col4

Class: Amino-acid biosynthesis. Proteins placed by automatic annotation (unreviewed entries).

Sub-pathway: L-tryptophan from chorismate
Step 2 of 5: anthranilate phosphoribosyltransferase (EC 2.4.2.18). Genes: trpD (HMPREF9241_00992, K0YR89)
  N-(5-phospho-beta-D-ribosyl)anthranilate + diphosphate = 5-phospho-alpha-D-ribose 1-diphosphate + anthranilate [RHEA:11768]
Step 4 of 5: indole-3-glycerol-phosphate synthase (EC 4.1.1.48). Genes: trpC (HMPREF9241_00877, K0YQY5)
  1-(2-carboxyphenylamino)-1-deoxy-D-ribulose 5-phosphate + H(+) = (1S,2R)-1-C-(indol-3-yl)glycerol 3-phosphate + CO2 + H2O [RHEA:23476]
Step 5 of 5: tryptophan synthase (EC 4.2.1.20). Genes: trpB (HMPREF9241_00876, K0YRN6), trpA (HMPREF9241_00875, K0ZFG3)
  (1S,2R)-1-C-(indol-3-yl)glycerol 3-phosphate + L-serine = D-glyceraldehyde 3-phosphate + L-tryptophan + H2O [RHEA:10532]
